Organism: Xiphorhynchus elegans. Proteins placed by automatic annotation (unreviewed entries).

Member: phosphatidate phosphatase (EC 3.1.3.4); diacylglycerol diphosphate phosphatase (EC 3.6.1.75); 2-lysophosphatidate phosphatase (EC 3.1.3.106). Genes: Plpp1 (XIPELE_R11538, A0A7L3PKV8)
  a 1,2-diacyl-sn-glycero-3-phosphate + H2O = a 1,2-diacyl-sn-glycerol + phosphate [RHEA:27429]
  (9Z)-octadecenoyl-sn-glycero-3-phosphate + H2O = (9Z-octadecenoyl)-glycerol + phosphate [RHEA:50884]
  an N-acylsphing-4-enine 1-phosphate + H2O = an N-acylsphing-4-enine + phosphate [RHEA:33743]
  sphing-4-enine 1-phosphate + H2O = sphing-4-enine + phosphate [RHEA:27518]
  a monoacyl-sn-glycero-3-phosphate + H2O = a monoacylglycerol + phosphate [RHEA:46736]
  1,2-di-(9Z-octadecenoyl)-sn-glycero-3-phosphate + H2O = 1,2-di-(9Z-octadecenoyl)-sn-glycerol + phosphate [RHEA:43244]
  1,2-dihexadecanoyl-sn-glycero-3-phosphate + H2O = 1,2-dihexadecanoyl-sn-glycerol + phosphate [RHEA:43236]
  N-(9Z-octadecenoyl)-ethanolamine phosphate + H2O = N-(9Z-octadecenoyl) ethanolamine + phosphate [RHEA:62160]
  N-(octanoyl)-sphing-4-enine-1-phosphate + H2O = N-octanoylsphing-4-enine + phosphate [RHEA:62040]
  a 1,2-diacyl-sn-glycerol 3-diphosphate + H2O = a 1,2-diacyl-sn-glycero-3-phosphate + phosphate + H(+) [RHEA:27449]
  1-(9Z-octadecenoyl)-sn-glycero-3-phosphate + H2O = 1-(9Z-octadecenoyl)-sn-glycerol + phosphate [RHEA:39835]
  1-hexadecanoyl-2-(9Z-octadecenoyl)-sn-glycero-3-phosphate + H2O = 1-hexadecanoyl-2-(9Z-octadecenoyl)-sn-glycerol + phosphate [RHEA:41255]
  a 1-acyl-sn-glycero-3-phosphate + H2O = a 1-acyl-sn-glycerol + phosphate [RHEA:33155]
Other members. Genes: Plpp5 (XIPELE_R00125, A0A7L3NY92), Lpcat1 (XIPELE_R01087, A0A7L3P9Y2), Plpp4 (XIPELE_R02167, A0A7L3PAT2)

Pathway: phospholipid metabolism (lipid metabolism) in Xiphorhynchus elegans.
